Purine biosynthesis in Nitrosospira multiformis ATCC 25196

Genome GCF_000196355.1 (Betaproteobacteria); 15 of 20 orthologous groups present.

- PurF, Glutamine phosphoribosylpyrophosphate amidotransferase (COG0034; EC 2.4.2.14): NMUL_RS09980 (WP_011381221.1, 506 aa)
  5-phospho-beta-D-ribosylamine + L-glutamate + diphosphate = 5-phospho-alpha-D-ribose 1-diphosphate + L-glutamine + H2O
- PurD, Phosphoribosylamine-glycine ligase (COG0151; EC 6.3.4.13): NMUL_RS00690 (WP_011379498.1, 435 aa)
  5-phospho-beta-D-ribosylamine + glycine + ATP = N(1)-(5-phospho-beta-D-ribosyl)glycinamide + ADP + phosphate + H(+)
- PurN, Folate-dependent phosphoribosylglycinamide formyltransferase (COG0299; EC 2.1.2.2): NMUL_RS13640 (WP_011381902.1, 212 aa)
  N(1)-(5-phospho-beta-D-ribosyl)glycinamide + (6R)-10-formyltetrahydrofolate = N(2)-formyl-N(1)-(5-phospho-beta-D-ribosyl)glycinamide + (6S)-5,6,7,8-tetrahydrofolate + H(+)
- PurL1, Phosphoribosylformylglycinamidine (FGAM) synthase, synthetase domain (COG0046; EC 6.3.5.3): NMUL_RS12415 (WP_041352605.1, 1348 aa)
  N(2)-formyl-N(1)-(5-phospho-beta-D-ribosyl)glycinamide + L-glutamine + ATP + H2O = 2-formamido-N(1)-(5-O-phospho-beta-D-ribosyl)acetamidine + L-glutamate + ADP + phosphate + H(+)
- PurL2, Phosphoribosylformylglycinamidine (FGAM) synthase, glutamine amidotransferase domain (COG0047; EC 6.3.5.3): NMUL_RS12415 (WP_041352605.1, 1348 aa)
  N(2)-formyl-N(1)-(5-phospho-beta-D-ribosyl)glycinamide + L-glutamine + ATP + H2O = 2-formamido-N(1)-(5-O-phospho-beta-D-ribosyl)acetamidine + L-glutamate + ADP + phosphate + H(+)
- PurM, Phosphoribosylaminoimidazole (AIR) synthetase (COG0150; EC 6.3.3.1): NMUL_RS13635 (WP_041352649.1, 352 aa)
  2-formamido-N(1)-(5-O-phospho-beta-D-ribosyl)acetamidine + ATP = 5-amino-1-(5-phospho-beta-D-ribosyl)imidazole + ADP + phosphate + H(+)
- PurK, Phosphoribosylaminoimidazole carboxylase (NCAIR synthetase) (COG0026; EC 6.3.4.18): NMUL_RS03230 (WP_011379969.1, 406 aa)
  5-amino-1-(5-phospho-beta-D-ribosyl)imidazole + hydrogencarbonate + ATP = 5-carboxyamino-1-(5-phospho-D-ribosyl)imidazole + ADP + phosphate + 2 H(+)
- PurE, Phosphoribosylcarboxyaminoimidazole (NCAIR) mutase (COG0041; EC 5.4.99.18): NMUL_RS03225 (WP_011379968.1, 167 aa)
  5-carboxyamino-1-(5-phospho-D-ribosyl)imidazole + H(+) = 5-amino-1-(5-phospho-D-ribosyl)imidazole-4-carboxylate
- PurC, Phosphoribosylaminoimidazole-succinocarboxamide (SAICAR) synthase (COG0152; EC 6.3.2.6): NMUL_RS03235 (WP_049783054.1, 307 aa)
  5-amino-1-(5-phospho-D-ribosyl)imidazole-4-carboxylate + L-aspartate + ATP = (2S)-2-[5-amino-1-(5-phospho-beta-D-ribosyl)imidazole-4-carboxamido]succinate + ADP + phosphate + 2 H(+)
- PurB, Adenylosuccinate lyase (COG0015; EC 4.3.2.2): NMUL_RS11695 (WP_011381539.1, 460 aa)
  (1) N(6)-(1,2-dicarboxyethyl)-AMP = fumarate + AMP. (2) (2S)-2-[5-amino-1-(5-phospho-beta-D-ribosyl)imidazole-4-carboxamido]succinate = 5-amino-1-(5-phospho-beta-D-ribosyl)imidazole-4-carboxamide + fumarate
- PurH, Phosphoribosylaminoimidazolecarboxamide formyltransferase (AICAR transformylase) (COG0138; EC 2.1.2.3): NMUL_RS00680 (WP_011379497.1, 520 aa)
  (6R)-10-formyltetrahydrofolate + 5-amino-1-(5-phospho-beta-D-ribosyl)imidazole-4-carboxamide = 5-formamido-1-(5-phospho-D-ribosyl)imidazole-4-carboxamide + (6S)-5,6,7,8-tetrahydrofolate
- PurA, Adenylosuccinate synthase (COG0104; EC 6.3.4.4): NMUL_RS02310 (WP_011379803.1, 435 aa)
  IMP + L-aspartate + GTP = N(6)-(1,2-dicarboxyethyl)-AMP + GDP + phosphate + 2 H(+)
- GuaB, IMP dehydrogenase/GMP reductase (COG0516; EC 1.1.1.205): NMUL_RS06310 (WP_011380544.1, 486 aa)
  IMP + NAD(+) + H2O = XMP + NADH + H(+)
- GuaA1, GMP synthase, glutamine amidotransferase domain (COG0518; EC 6.3.5.2): NMUL_RS05500 (WP_011380393.1, 236 aa), NMUL_RS06305 (WP_041352424.1, 520 aa)
  XMP + L-glutamine + ATP + H2O = GMP + L-glutamate + AMP + diphosphate + 2 H(+)
- GuaA2, GMP synthase, PP-ATPase domain/subunit (COG0519; EC 6.3.5.2): NMUL_RS06305 (WP_041352424.1, 520 aa)
  XMP + L-glutamine + ATP + H2O = GMP + L-glutamate + AMP + diphosphate + 2 H(+)
Not found in this genome: PurT (COG0027), PurU (COG0788), PurS (COG1828), PurP (COG1759), PurO (COG3363)
